# Oxidative phosphorylation - Cysteiniphilum sp. QT6929
KEGG pathway cys00190
Organism: Cysteiniphilum sp. QT6929 (Prokaryotes > Bacteria > other Gammaproteobacteria > Cysteiniphilum)
The steps and any description are KEGG's general ones. This genome's genes are matched to them by orthology.
Class: Metabolism > Energy metabolism

Reactions:
* Succinate + Quinone => Fumarate + Hydroquinone. Quinone + Succinate <=> Hydroquinone + Fumarate (R02164, EC 1.3.5.1). Catalysed by succinate dehydrogenase flavoprotein subunit: sdhA (NYP54_03605); succinate dehydrogenase iron-sulfur subunit: NYP54_03600; succinate dehydrogenase cytochrome b subunit: sdhC (NYP54_03615); succinate dehydrogenase membrane anchor subunit: sdhD (NYP54_03610).
* Ubiquinone + NADH + H+ => Ubiquinol + NAD+. Ubiquinone + NADH + H+ + 4 H+ <=> Ubiquinol + NAD+ + 4 H+ (R11945, EC 7.1.1.2). Catalysed by NADH-quinone oxidoreductase subunit A: ndhC (NYP54_08850); NADH-quinone oxidoreductase subunit B: NYP54_08855; NADH-quinone oxidoreductase subunit C: NYP54_08860; NADH-quinone oxidoreductase subunit D: NYP54_08865; NADH-quinone oxidoreductase subunit E: nuoE (NYP54_08870); NADH-quinone oxidoreductase subunit F: nuoF (NYP54_08875); NADH-quinone oxidoreductase subunit G: nuoG (NYP54_08880); NADH-quinone oxidoreductase subunit H: nuoH (NYP54_08885); NADH-quinone oxidoreductase subunit I: nuoI (NYP54_08890); NADH-quinone oxidoreductase subunit J: NYP54_08895; NADH-quinone oxidoreductase subunit K: nuoK (NYP54_08900); NADH-quinone oxidoreductase subunit L: nuoL (NYP54_08905); NADH-quinone oxidoreductase subunit M: NYP54_08910; NADH-quinone oxidoreductase subunit N: nuoN (NYP54_08915).

Other genes on the map:
* cyoE (NYP54_08640): heme o synthase [K02257; EC 2.5.1.141]
* cyoD (NYP54_08635): cytochrome o ubiquinol oxidase subunit IV [K02300]
* cyoC (NYP54_08630): cytochrome o ubiquinol oxidase subunit III [K02299]
* cyoB (NYP54_08625): cytochrome o ubiquinol oxidase subunit I [K02298; EC 7.1.1.3]
* cyoA (NYP54_08620): ubiquinol oxidase subunit II [K02297; EC 7.1.1.3]
* NYP54_01230: cytochrome ubiquinol oxidase subunit I [K00425; EC 7.1.1.7]
* NYP54_06475: cytochrome ubiquinol oxidase subunit I [K00425; EC 7.1.1.7]
* cydB (NYP54_01235): cytochrome d ubiquinol oxidase subunit II [K00426; EC 7.1.1.7]
* cydB (NYP54_06470): cytochrome d ubiquinol oxidase subunit II [K00426; EC 7.1.1.7]
* atpA (NYP54_08790): F0F1 ATP synthase subunit alpha [K02111; EC 7.1.2.2, 7.2.2.1]
* atpD (NYP54_08800): F0F1 ATP synthase subunit beta [K02112; EC 7.1.2.2, 7.2.2.1]
* atpG (NYP54_08795): F0F1 ATP synthase subunit gamma [K02115]
* NYP54_08785: F0F1 ATP synthase subunit delta [K02113]
* NYP54_08805: F0F1 ATP synthase subunit epsilon [K02114]
* atpB (NYP54_08770): F0F1 ATP synthase subunit A [K02108]
* NYP54_08780: F0F1 ATP synthase subunit B [K02109]
* NYP54_08775: F0F1 ATP synthase subunit B [K02110]
* ppa (NYP54_11420): inorganic diphosphatase [K01507; EC 3.6.1.1]
* ppk2 (NYP54_01890): polyphosphate kinase 2 [K22468; EC 2.7.4.34]

Modules complete in this genome:
* NADH:quinone oxidoreductase, prokaryotes (M00144)
* Succinate dehydrogenase, prokaryotes (M00149)
* Cytochrome o ubiquinol oxidase (M00417)
* F-type ATPase, prokaryotes and chloroplasts (M00157)
